# Sh3bp5
Organism: Mus musculus (translated from human by orthology)
Evidence: text mining, prediction, high-throughput screens or automatic expansion of pathway diagrams; not curated as such by hand
Identifier: Q9Z131
Protein name: SH3 domain-binding protein 5

Text-mined or predicted regulation:
- Transcription factors without a cited paper, each regulates transcription of Sh3bp5: Ascl1, Atf7, Bcl11a, Bhlhe22, Creb3, Gm28047, Grhl2, Ikzf1, Irf4, Lyl1, Max, Meis2, Mnt, Myb, Mynn, Nfic, Pbx2, Pknox1, Rbpj, Rela, Sox6, Spib, Stat5a, Stat5b, Tcf3, Zeb2, Zhx1, Znf24, Znf318 [ReMap, DoRothEA confidence D]; Bach1, Maf, Nfe2, Pgr, Tbx21 [HOCOMOCO, ReMap, DoRothEA confidence C]; Cebpa, Egr1, Spi1, Stat1, Tal1, Tfap2c [PAZAR, ReMap, DoRothEA confidence B]; Crem [ARACNe-GTEx, ReMap, DoRothEA confidence C]; Ctcf, E2f1, E2f4, Ets1, Foxa1, Gata2, Gata3, Sox2, Znf263 [PAZAR, DoRothEA confidence D]; Fos [JASPAR, PAZAR, DoRothEA confidence C]; Junb, Nr2f2 [JASPAR, ReMap, DoRothEA confidence C]; Nfe2l2 [HOCOMOCO, JASPAR, ReMap, DoRothEA confidence C]